A KEGG organism pathway
Organism: Neodiprion lecontei (redheaded pine sawfly) (Eukaryotes > Animals > Insects > Hymenoptera)
Derived from the reference map by orthology, which does not show that the pathway is active here.

[Genes]
  Dhc64C (107223737): dynein heavy chain, cytoplasmic isoform X1 [K10413]
  btv (107218501): cytoplasmic dynein 2 heavy chain 1 [K10414]
  sw (107227641): cytoplasmic dynein 1 intermediate chain isoform X5 [K10415]
  Dlic (107217017): cytoplasmic dynein 1 light intermediate chain 2 isoform X1 [K10416]
  107223622: cytoplasmic dynein 2 light intermediate chain 1 isoform X1 [K10417]
  107223183: dynein light chain 2, cytoplasmic [K10418]
  robl (107223980): dynein light chain roadblock-type 2 [K10419]
  107221095: dynein axonemal heavy chain 1-like [K10408]
  107217759: dynein beta chain, ciliary-like [K10408]
  kl-2 (107227614): dynein axonemal heavy chain 2 [K10408]
  Dhc16F (107222676): dynein axonemal heavy chain 6 [K10408]
  107224840: dynein axonemal heavy chain 7-like [K10408]
  Dnah3 (107216478): dynein axonemal heavy chain 3 isoform X1 [K10408]
  Dhc1 (107227173): dynein axonemal heavy chain 5 [K10408]
  107225801: dynein axonemal heavy chain 7-like [K10408]
  Dhc98D (124292596): dynein axonemal heavy chain 10 [K10408]
  kl-3 (107220410): dynein axonemal heavy chain 8 [K10408]
  Dhc62B (107220212): dynein axonemal heavy chain 7 [K10408]
  Dhc93AB (107221985): dynein beta chain, ciliary [K10408]
  107225646: dynein intermediate chain 2, ciliary isoform X1 [K10409]
  Dnai2 (107220745): dynein intermediate chain 3, ciliary [K11143]
  107225271: dynein axonemal intermediate chain 3 [K24722]
  107226594: dynein axonemal intermediate chain 4-like isoform X1 [K24723]
  Dnali1 (107220413): axonemal dynein light intermediate polypeptide 1 isoform X1 [K10410]
  107222214: dynein axonemal light chain 1-like [K10411]
  ODA-Dnal1 (107224798): dynein axonemal light chain 1 [K10411]
  107227475: dynein axonemal light chain 4 [K10412]
  107227478: dynein axonemal light chain 4-like [K10412]
  DCTN1-p150 (107227021): dynactin subunit 1 isoform X1 [K04648]
  DCTN2-p50 (107219121): dynactin subunit 2 isoform X2 [K10424]
  107217364: dynactin subunit 3 [K10425]
  DCTN4-p62 (107225158): dynactin subunit 4 [K10426]
  DCTN5-p25 (107226067): dynactin subunit 5 [K10427]
  DCTN6-p27 (107225897): dynactin subunit 6 [K10428]
  Arp1 (107227766): actin-related protein 1 isoform X1 [K16575]
  Arp10 (107218211): actin-related protein 10 [K16576]
  cpa (107220118): F-actin-capping protein subunit alpha [K10364]
  cpb (107224810): F-actin-capping protein subunit beta [K10365]
  107219006: bicaudal D-related protein homolog [K16756]
  hook (107223495): protein Hook homolog 3 [K16536]
  107222883: tubulin alpha-8 chain-like [K07374]
  107224950: tubulin alpha-1 chain [K07374]
  107224951: tubulin alpha-1 chain [K07374]
  107224953: tubulin alpha-1 chain [K07374]
  107224954: tubulin alpha-1 chain [K07374]
  107226888: tubulin alpha-1C chain [K07374]
  107218377: tubulin alpha-1 chain [K07374]
  107220017: tubulin alpha-8 chain-like [K07374]
  107220492: tubulin beta chain [K07375]
  107220798: tubulin beta chain [K07375]
  107226449: tubulin beta-1 chain [K07375]
  107226450: tubulin beta chain [K07375]
  107226452: tubulin beta chain-like [K07375]
  107218836: tubulin beta chain [K07375]
  107226447: tubulin beta-1 chain-like [K07375]
  107217612: tubulin gamma-2 chain [K10389]
  107216687: tubulin delta chain-like [K10390]
  107224023: tubulin epsilon chain-like isoform X1 [K10391]
  Khc (107220255): kinesin heavy chain [K10396; EC 5.6.1.3]
  Klc (107223673): kinesin light chain isoform X7 [K10407]
  Klp64D (107225177): kinesin-like protein KIF3A isoform X2 [K10394]
  Klp68D (107217170): kinesin-like protein KIF3B [K20196]
  Kap3 (107224779): kinesin-associated protein 3 isoform X2 [K25388]
  107223471: osmotic avoidance abnormal protein 3 isoform X1 [K20198]
  unc-104 (107219415): kinesin-like protein unc-104 isoform X8 [K10392]
  Khc-73 (107227901): kinesin-like protein KIF13A isoform X1 [K17914]
  neb (107217710): kinesin-like protein KIF14 isoform X1 [K17915]
  Klp98A (107218242): kinesin-like protein Klp98A isoform X1 [K17916]
  107217853: chromosome-associated kinesin KIF4-like isoform X2 [K10395]
  107225472: chromosome-associated kinesin KIF4 [K10395]
  Klp31E (107222024): kinesin-like protein KIF21A isoform X2 [K24185]
  107220047: kinesin-like protein Klp61F [K10398]
  107221860: kinesin-like protein Klp61F isoform X1 [K10398]
  107221172: kinesin-like protein KIF23 [K17387]
  Klp67A (107216733): kinesin-like protein KIF18A [K10401]
  Kif19A (107219155): kinesin-like protein KIF19 isoform X1 [K26157]
  107217886: uncharacterized protein LOC107217886 [K10404]
  107216613: carboxy-terminal kinesin 2 [K10405; EC 5.6.1.4]
  107225377: unconventional myosin-Ie [K10356]
  Myo61F (107226215): unconventional myosin IC isoform X1 [K10356]
  Myo31DF (107228030): unconventional myosin ID isoform X1 [K10356]
  107224864: myosin-IIIb isoform X2 [K08834; EC 2.7.11.1]
  ninaC (107217016): neither inactivation nor afterpotential protein C isoform X1 [K08834; EC 2.7.11.1]
  didum (107223960): unconventional myosin-Va isoform X1 [K10357]
  jar (107223114): myosin heavy chain 95F isoform X2 [K10358]
  ck (107220819): myosin-VIIa isoform X2 [K10359]
  107224108: myosin-VIIa [K10359]
  Mhcl (107216822): unconventional myosin-XVIIIa isoform X1 [K10362]
  Mhc (107219277): myosin heavy chain, muscle isoform X7 [K17751]
  zip (107225894): myosin heavy chain, non-muscle isoform X1 [K10352]
  Mlc-c (107225729): myosin-2 essential light chain isoform X1 [K12751]
  sqh (107222294): myosin regulatory light chain sqh [K12757]
  Arp1 (107218414): actin-5C [K05692]
  TpnT (107218509): troponin T, skeletal muscle isoform X3 [K12046]
  Tm1 (107226544): tropomyosin Tod p 1.0102 isoform X1 [K10373]
  Tm2 (107227863): tropomyosin-1 isoform X1 [K10373]
  107226880: tropomyosin-2-like [K10374]

This pathway is Motor proteins - Neodiprion lecontei (redheaded pine sawfly).
KEGG pathway nlo04814
Class: Cellular Processes > Cell motility
